RNA processing > RNA surveillance > exosome complex > EXO9 core complex > component MTR3/RRP41L
Tripterygium wilfordii, MapMan bin assignment (PLAZA 5.0)

Identifier: 16.4.1.1.9
Parent bin: RNA processing > RNA surveillance > exosome complex > EXO9 core complex

Genes assigned to this bin (2):
- TWI79G1101
- TWI31G1055
